Calvin cycle in Jiella pacifica

Class: Carbohydrate biosynthesis. Proteins placed by automatic annotation (unreviewed entries).

Member: fructose-bisphosphate aldolase (EC 4.1.2.13). Genes: GTK09_03705 (A0A6N9SWS2)
  beta-D-fructose 1,6-bisphosphate = D-glyceraldehyde 3-phosphate + dihydroxyacetone phosphate [RHEA:14729]
